A KEGG organism pathway
Organism: Limosilactobacillus panis (Prokaryotes > Bacteria > Bacilli > Limosilactobacillus)
Genes are placed on KEGG's reference pathway by orthology. The organism may not use every step.

Reactions:
* Acetyl-CoA => Acetoacetyl-CoA. 2 Acetyl-CoA <=> CoA + Acetoacetyl-CoA (R00238, EC 2.3.1.9). Catalysed by acetyl-CoA C-acetyltransferase: KZE55_00620.
* Glycine => Ammonia. Glycine + Tetrahydrofolate + NAD+ <=> 5,10-Methylenetetrahydrofolate + Ammonia + CO2 + NADH + H+ (R01221, EC 1.4.1.27). Catalysed by dihydrolipoyl dehydrogenase: lpdA (KZE55_04215).
* Glycolaldehyde <=> Glycolate. Glycolaldehyde + NAD+ + H2O <=> Glycolate + NADH + H+ (R01333, EC 1.2.1.21). Catalysed by lactaldehyde dehydrogenase / glycolaldehyde dehydrogenase: aldA (KZE55_00090).
* L-Glutamate => L-Glutamine. ATP + L-Glutamate + Ammonia <=> ADP + Orthophosphate + L-Glutamine (R00253, EC 6.3.1.2). Catalysed by glutamine synthetase: glnA (KZE55_06585).

This pathway is Glyoxylate and dicarboxylate metabolism - Limosilactobacillus panis.
KEGG pathway lpas00630
Class: Metabolism > Carbohydrate metabolism
